FoF1-type ATP synthase in Brucepastera parasyntrophica RmG11

Genome GCF_022376835.1 (Spirochaetota); 1 of 12 orthologous groups present.

- AtpE, FoF1-type ATP synthase, membrane subunit c/Archaeal/vacuolar-type H+-ATPase, subunit K (COG0636; EC 7.1.2.2): K7I13_RS03370 (WP_255947929.1, 106 aa)
  ATP + H2O + 4 H(+)(in) = ADP + phosphate + 5 H(+)(out)
Not found in this genome: AtpA (COG0056), AtpD (COG0055), AtpG (COG0224), AtpH (COG0712), AtpC (COG0355), AtpB (COG0356), AtpF (COG0711), AtpI (COG3312), AtpZ (COG5336), Atp1 (COG5756), AtpR (COG5757)
